Organism: Beta vulgaris subsp. vulgaris
Source: MapMan bin assignment (MapMan store resource 534)

Genes assigned to this bin (1):
- bv1_003690_ywzh

MapMan bin: Protein biosynthesis > organelle machinery > mitochondrial ribosome biogenesis > large ribosomal subunit proteome > component mL40
Identifier: 17.6.1.2.31
Parent bin: Protein biosynthesis > organelle machinery > mitochondrial ribosome biogenesis > large ribosomal subunit proteome
